Organism: Orthonyx spaldingii. Proteins placed by automatic annotation (unreviewed entries).

Sub-pathway: GMP from XMP (L-Gln route)
Step 1 of 1: GMP synthase (glutamine-hydrolyzing) (EC 6.3.5.2). Genes: Gmps (ORTSPA_R01605, A0A7K8G113)
  XMP + L-glutamine + ATP + H2O = GMP + L-glutamate + AMP + diphosphate + 2 H(+) [RHEA:11680]

Pathway: GMP biosynthesis (purine metabolism) in Orthonyx spaldingii.
